Valine biosynthesis

Organism: Ananas comosus
Source: Plant Reactome R-ACO-1119600; GO: L-valine biosynthetic process (GO:0009099)

Inferred computationally, by protein orthology, from the curated rice pathway; names of forms and residue numbers follow that pathway's proteins.

Part of: Amino acid biosynthesis

Steps, following the curated links (steps without a link are placed after those that make their inputs):

Step 1. dihydroxy-acid dehydratase
Inputs: 2,3-dihydroxy-isovalerate
Outputs: H2O + KIV
Takes place in: cytosol
Enzyme or catalyst: Aco010617.1.path1, dihydroxy-acid dehydratase activity (EC 4.2.1.9)
Where:
  2,3-dihydroxy-isovalerate = (R)-2,3-dihydroxy-3-methylbutanoic acid
  KIV = 3-methyl-2-oxobutanoate
Leads to: step 2
Leads on, in another pathway, to: Branched-chain amino acid aminotransferase (in Pantothenate biosynthesis I)

Step 2. branched-chain amino acid aminotransferase - reverse
Inputs: L-Glu + KIV
Outputs: L-Val + 2OG
Takes place in: cytosol
Where:
  L-Glu = L-glutamate(1-)
  L-Val = L-valine zwitterion
  2OG = 2-oxoglutarate(2-)

Step 3. acetolactate synthase
Inputs: 2 PYR
Outputs: 2-acetolactate + CO2
Takes place in: cytosol
Enzyme or catalyst: acetolactate synthase, acetolactate synthase activity (EC 2.2.1.6)
Where:
  PYR = pyruvate
  2-acetolactate = (2S)-2-hydroxy-2-methyl-3-oxobutanoic acid
  acetolactate synthase = any of LOC109726299, Aco003655.1.path1, Aco001580.1.path1, Aco012481.1.path1

Genes (5): Aco001580.1.path1, Aco003655.1.path1, Aco010617.1.path1, Aco012481.1.path1, LOC109726299